Pyrimidine metabolism - Shewanella oneidensis
KEGG pathway son00240
Organism: Shewanella oneidensis (Prokaryotes > Bacteria > other Gammaproteobacteria > Shewanella)
Genes are placed on KEGG's reference pathway by orthology. The organism may not use every step.
Class: Metabolism > Nucleotide metabolism

Pyrimidine deoxyribonucleotide biosynthesis, UDP => dTTP (module M00938, complete in this genome):
(1) UDP => dUDP. dUDP + Thioredoxin disulfide + H2O <=> Thioredoxin + UDP (R02018, EC 1.17.4.1). Catalysed by ribonucleoside-diphosphate reductase alpha chain: nrdA (SO_2415); ribonucleoside-diphosphate reductase beta chain: nrdB (SO_2416).
(2) dUDP <=> dUTP. ATP + dUDP <=> ADP + dUTP (R02331, EC 2.7.4.6). Catalysed by nucleoside-diphosphate kinase: ndk (SO_2274).
(3) dUTP => dUMP. dUTP + H2O <=> dUMP + Diphosphate (R02100, EC 3.6.1.23). Catalysed by dUTP diphosphatase: dut (SO_4250).
(4) dUMP => dTMP. dUMP + 5,10-Methylenetetrahydrofolate <=> Dihydrofolate + dTMP (R02101, EC 2.1.1.45). Catalysed by thymidylate synthase: thyA (SO_1335).
(5) dTMP => dTDP. ATP + dTMP <=> ADP + dTDP (R02094, EC 2.7.4.9). Catalysed by dTMP kinase: tmk (SO_2613).
(6) dTDP <=> dTTP. ATP + dTDP <=> ADP + dTTP (R02093, EC 2.7.4.6). Catalysed by nucleoside-diphosphate kinase: ndk.

Pyrimidine ribonucleotide biosynthesis, UMP => UDP/UTP,CDP/CTP (module M00052, complete in this genome):
(1) UMP <=> UDP. ATP + UMP <=> ADP + UDP (R00158, EC 2.7.4.22). Catalysed by uridylate kinase: pyrH (SO_1631).
(2) UDP <=> UTP. ATP + UDP <=> ADP + UTP (R00156, EC 2.7.4.6). Catalysed by nucleoside-diphosphate kinase: ndk.
(3) UTP => CTP. ATP + UTP + Ammonia <=> ADP + Orthophosphate + CTP (R00571, EC 6.3.4.2). Catalysed by CTP synthase: pyrG (SO_3441). Alternatively: ATP + UTP + L-Glutamine + H2O <=> ADP + Orthophosphate + CTP + L-Glutamate (R00573, EC 6.3.4.2). Catalysed by CTP synthase: pyrG.
(4) CTP <=> CDP. ATP + CDP <=> ADP + CTP (R00570, EC 2.7.4.6). Catalysed by nucleoside-diphosphate kinase: ndk.

Deoxyribonucleotide biosynthesis, ADP/GDP/CDP/UDP => dATP/dGTP/dCTP/dUTP (module M00053, complete in this genome):
(1) ADP => dADP. dADP + Thioredoxin disulfide + H2O <=> Thioredoxin + ADP (R02017, EC 1.17.4.1). Catalysed by ribonucleoside-diphosphate reductase alpha chain: nrdA; ribonucleoside-diphosphate reductase beta chain: nrdB.
(2) dADP => dATP. ATP + dADP <=> ADP + dATP (R01137, EC 2.7.4.6). Catalysed by nucleoside-diphosphate kinase: ndk.
(3) New starting compound: GDP => dGDP. dGDP + Thioredoxin disulfide + H2O <=> GDP + Thioredoxin (R02019, EC 1.17.4.1). Catalysed by ribonucleoside-diphosphate reductase alpha chain: nrdA; ribonucleoside-diphosphate reductase beta chain: nrdB.
(4) dGDP => dGTP. ATP + dGDP <=> ADP + dGTP (R01857, EC 2.7.4.6). Catalysed by nucleoside-diphosphate kinase: ndk.
(5) New starting compound: CDP => dCDP. dCDP + Thioredoxin disulfide + H2O <=> Thioredoxin + CDP (R02024, EC 1.17.4.1). Catalysed by ribonucleoside-diphosphate reductase alpha chain: nrdA; ribonucleoside-diphosphate reductase beta chain: nrdB.
(6) dCDP <=> dCTP. ATP + dCDP <=> ADP + dCTP (R02326, EC 2.7.4.6). Catalysed by nucleoside-diphosphate kinase: ndk.
(7) New starting compound: UDP => dUDP. Reaction R02018 (nrdA, nrdB), as in step 1 of module M00938.
(8) dUDP <=> dUTP. Reaction R02331 (ndk), as in step 2 of module M00938.

De novo pyrimidine biosynthesis, glutamine (+ PRPP) => UMP (module M00051, partly present):
(1) L-Glutamine => Carbamoyl phosphate. 2 ATP + L-Glutamine + HCO3- + H2O <=> 2 ADP + Orthophosphate + L-Glutamate + Carbamoyl phosphate (R00575, EC 6.3.5.5). Catalysed by carbamoyl-phosphate synthase large subunit: carB (SO_1142); carbamoyl-phosphate synthase small subunit: carA (SO_1141).
(2) Carbamoyl phosphate => N-Carbamoyl-L-aspartate. Carbamoyl phosphate + L-Aspartate <=> Orthophosphate + N-Carbamoyl-L-aspartate (R01397, EC 2.1.3.2). Catalysed by aspartate carbamoyltransferase catalytic subunit: pyrB (SO_1301).
(3) N-Carbamoyl-L-aspartate <=> (S)-Dihydroorotate. (S)-Dihydroorotate + H2O <=> N-Carbamoyl-L-aspartate (R01993, EC 3.5.2.3). Catalysed by dihydroorotase: pyrC (SO_3695).
(4) (S)-Dihydroorotate <=> Orotate. (S)-Dihydroorotate + Quinone <=> Orotate + Hydroquinone (R01868, EC 1.3.5.2). Catalysed by dihydroorotate dehydrogenase: pyrD (SO_2592).
(5) Orotate + 5-Phospho-alpha-D-ribose 1-diphosphate <=> Orotidine 5'-phosphate. Orotidine 5'-phosphate + Diphosphate <=> Orotate + 5-Phospho-alpha-D-ribose 1-diphosphate (R01870, EC 2.4.2.10). Catalysed by orotate phosphoribosyltransferase: pyrE (SO_4255).
(6) Orotidine 5'-phosphate => UMP. Orotidine 5'-phosphate <=> UMP + CO2 (R00965, EC 4.1.1.23). Catalysed by orotidine-5'-phosphate decarboxylase: pyrF (SO_2398).

Further reactions:
- Uracil => UMP. UMP + Diphosphate <=> Uracil + 5-Phospho-alpha-D-ribose 1-diphosphate (R00966, EC 2.4.2.9). Catalysed by uracil phosphoribosyltransferase: upp (SO_2759).
- UMP => Uridine. UMP + H2O <=> Uridine + Orthophosphate (R00963, EC 3.1.3.5, 3.1.3.-). Catalysed by 5'-nucleotidase: SO_3317; 5'-nucleotidase: nagD (SO_2762); 5'/3'-nucleotidase: surE (SO_3435); pyrimidine 5'-nucleotidase: yjjG (SO_0372); 5'-nucleotidase / UDP-sugar diphosphatase: ushA (SO_2001).
- Uridine => UMP. ATP + Uridine <=> ADP + UMP (R00964, EC 2.7.1.48). Catalysed by uridine kinase: udk (SO_2617).
- UMP => Uracil. UMP + H2O <=> Uracil + D-Ribose 5-phosphate (R12955, EC 3.2.2.10). Catalysed by pyrimidine/purine-5'-nucleotide nucleosidase: SO_1550.
- Uridine => UMP. UTP + Uridine <=> UDP + UMP (R00967). Catalysed by uridine kinase: udk.
- Uridine => UMP. GTP + Uridine <=> GDP + UMP (R00968, EC 2.7.1.48). Catalysed by uridine kinase: udk.
- Uridine => UMP. ITP + Uridine <=> IDP + UMP (R00970). Catalysed by uridine kinase: udk.
- Uridine => Uracil. Uridine + H2O <=> Uracil + D-Ribose (R01080, EC 3.2.2.3, 3.2.2.8). Catalysed by pyrimidine-specific ribonucleoside hydrolase: rihA (SO_0811).
- Uridine <=> Uracil. Uridine + Orthophosphate <=> Uracil + alpha-D-Ribose 1-phosphate (R01876, EC 2.4.2.2, 2.4.2.3). Catalysed by uridine phosphorylase: udp (SO_4133), nadP (SO_4297); purine/pyrimidine-nucleoside phosphorylase: SO_4467.
- Uridine => UMP. dGTP + Uridine <=> dGDP + UMP (R01880). Catalysed by uridine kinase: udk.
- Uridine => UMP. dTTP + Uridine <=> dTDP + UMP (R02097). Catalysed by uridine kinase: udk.
- Uridine => UMP. dCTP + Uridine <=> dCDP + UMP (R02327). Catalysed by uridine kinase: udk.
- Uridine => UMP. dUTP + Uridine <=> dUDP + UMP (R02332). Catalysed by uridine kinase: udk.
- dUMP => dUDP. ATP + dUMP <=> ADP + dUDP (R02098, EC 2.7.4.9). Catalysed by dTMP kinase: tmk.
- dUMP => Deoxyuridine. dUMP + H2O <=> Deoxyuridine + Orthophosphate (R02102, EC 3.1.3.5, 3.1.3.89, 3.1.3.-). Catalysed by 5'-nucleotidase: SO_3317; 5'-nucleotidase: nagD; 5'/3'-nucleotidase: surE; 5'-deoxynucleotidase: yfbR (SO_2484); pyrimidine 5'-nucleotidase: yjjG; 5'-nucleotidase / UDP-sugar diphosphatase: ushA.
- Deoxyuridine => dUMP. ATP + Deoxyuridine <=> ADP + dUMP (R02099, EC 2.7.1.21). Catalysed by thymidine kinase: tdk (SO_3140).
- Deoxyuridine <=> Uracil. Deoxyuridine + Orthophosphate <=> Uracil + 2-Deoxy-D-ribose 1-phosphate (R02484, EC 2.4.2.3, 2.4.2.4). Catalysed by uridine phosphorylase: udp, nadP; thymidine phosphorylase: deoA (SO_1218).
- dTMP => Thymidine. dTMP + H2O <=> Thymidine + Orthophosphate (R01569, EC 3.1.3.5, 3.1.3.89, 3.1.3.-). Catalysed by 5'-nucleotidase: SO_3317; 5'-nucleotidase: nagD; 5'/3'-nucleotidase: surE; 5'-deoxynucleotidase: yfbR; pyrimidine 5'-nucleotidase: yjjG; 5'-nucleotidase / UDP-sugar diphosphatase: ushA.
- Thymidine => dTMP. ATP + Thymidine <=> ADP + dTMP (R01567, EC 2.7.1.21). Catalysed by thymidine kinase: tdk.
- dTMP => Thymine. dTMP + H2O <=> Thymine + 2-Deoxy-D-ribose 1-phosphate (R12956, EC 3.2.2.10). Catalysed by pyrimidine/purine-5'-nucleotide nucleosidase: SO_1550.
- Thymidine <=> Thymine + 2-Deoxy-D-ribose 1-phosphate. Thymidine + Orthophosphate <=> Thymine + 2-Deoxy-D-ribose 1-phosphate (R01570, EC 2.4.2.2, 2.4.2.4). Catalysed by thymidine phosphorylase: deoA; purine/pyrimidine-nucleoside phosphorylase: SO_4467.
- dTTP => dTMP. dTTP + H2O <=> dTMP + Diphosphate (R11323, EC 3.6.1.9, 3.6.1.-). Catalysed by nucleoside triphosphate diphosphatase: SO_3442; nucleoside triphosphate pyrophosphatase: yhdE (SO_4095).
- UTP => UMP. UTP + H2O <=> UMP + Diphosphate (R00662, EC 3.6.1.9, 3.6.1.-). Catalysed by nucleoside triphosphate diphosphatase: SO_3442; nucleoside triphosphate pyrophosphatase: yhdE; UTP pyrophosphatase: SO_2840.
- UTP => dUTP. UTP + Formate <=> dUTP + CO2 + H2O (R11635, EC 1.1.98.6). Catalysed by ribonucleoside-triphosphate reductase (formate): nrdD (SO_2834).
- CTP => CMP. CTP + H2O <=> CMP + Diphosphate (R00515, EC 3.6.1.9, 3.6.1.-). Catalysed by nucleoside triphosphate diphosphatase: SO_3442; nucleoside triphosphate pyrophosphatase: yhdE.
- CMP => Cytosine. CMP + H2O <=> Cytosine + D-Ribose 5-phosphate (R00510, EC 3.2.2.10). Catalysed by pyrimidine/purine-5'-nucleotide nucleosidase: SO_1550.
- Cytosine => Uracil. Cytosine + H2O <=> Uracil + Ammonia (R00974, EC 3.5.4.1). Catalysed by cytosine/creatinine deaminase: SO_1397.
- Cytosine <=> Cytidine. Cytidine + Orthophosphate <=> Cytosine + alpha-D-Ribose 1-phosphate (R02296, EC 2.4.2.2). Catalysed by purine/pyrimidine-nucleoside phosphorylase: SO_4467.
- Cytidine => CMP. ATP + Cytidine <=> ADP + CMP (R00513, EC 2.7.1.48). Catalysed by uridine kinase: udk.
- CMP => Cytidine. CMP + H2O <=> Cytidine + Orthophosphate (R00511, EC 3.1.3.5, 3.1.3.-). Catalysed by 5'-nucleotidase: SO_3317; 5'-nucleotidase: nagD; 5'/3'-nucleotidase: surE; pyrimidine 5'-nucleotidase: yjjG; 5'-nucleotidase / UDP-sugar diphosphatase: ushA.
- Cytidine => CMP. UTP + Cytidine <=> UDP + CMP (R00516). Catalysed by uridine kinase: udk.
- CMP <=> CDP. ATP + CMP <=> ADP + CDP (R00512, EC 2.7.4.25). Catalysed by CMP/dCMP kinase: cmk (SO_2403).
- dCMP => Deoxycytidine. dCMP + H2O <=> Deoxycytidine + Orthophosphate (R01664, EC 3.1.3.5, 3.1.3.89, 3.1.3.-). Catalysed by 5'-nucleotidase: SO_3317; 5'-nucleotidase: nagD; 5'/3'-nucleotidase: surE; 5'-deoxynucleotidase: yfbR; pyrimidine 5'-nucleotidase: yjjG; 5'-nucleotidase / UDP-sugar diphosphatase: ushA.
- dCMP <=> dCDP. ATP + dCMP <=> ADP + dCDP (R01665, EC 2.7.4.25). Catalysed by CMP/dCMP kinase: cmk.
- 2'-Deoxy-5-hydroxymethylcytidine-5'-diphosphate => 2'-Deoxy-5-hydroxymethylcytidine-5'-triphosphate. 2'-Deoxy-5-hydroxymethylcytidine-5'-diphosphate + ATP <=> 2'-Deoxy-5-hydroxymethylcytidine-5'-triphosphate + ADP (R00139, EC 2.7.4.6). Catalysed by nucleoside-diphosphate kinase: ndk.
- Deoxycytidine => Deoxyuridine. Deoxycytidine + H2O <=> Deoxyuridine + Ammonia (R02485, EC 3.5.4.5). Catalysed by cytidine deaminase: cdd (SO_2791).
- dCTP => dUTP. dCTP + H2O <=> dUTP + Ammonia (R02325, EC 3.5.4.13). Catalysed by dCTP deaminase: dcd (SO_2616).
- Cytidine => CMP. GTP + Cytidine <=> GDP + CMP (R00517, EC 2.7.1.48). Catalysed by uridine kinase: udk.
- Cytidine => CMP. dATP + Cytidine <=> dADP + CMP (R01548). Catalysed by uridine kinase: udk.
- Cytidine => Uridine. Cytidine + H2O <=> Uridine + Ammonia (R01878, EC 3.5.4.5). Catalysed by cytidine deaminase: cdd.
- Cytidine => CMP. dGTP + Cytidine <=> dGDP + CMP (R02091). Catalysed by uridine kinase: udk.
- Cytidine => Cytosine. Cytidine + H2O <=> Cytosine + D-Ribose (R02137, EC 3.2.2.8). Catalysed by pyrimidine-specific ribonucleoside hydrolase: rihA.
- Cytidine => CMP. dCTP + Cytidine <=> dCDP + CMP (R02371). Catalysed by uridine kinase: udk.
- Cytidine => CMP. dUTP + Cytidine <=> dUDP + CMP (R02372). Catalysed by uridine kinase: udk.
- CTP => dCTP. CTP + Formate <=> dCTP + CO2 + H2O (R11636, EC 1.1.98.6). Catalysed by ribonucleoside-triphosphate reductase (formate): nrdD.
- 5-Methylcytosine => Thymine. 5-Methylcytosine + H2O <=> Thymine + Ammonia (R01411, EC 3.5.4.1). Catalysed by cytosine/creatinine deaminase: SO_1397.
- 2',3'-Cyclic UMP => 3'-UMP. 2',3'-Cyclic UMP + H2O <=> 3'-UMP (R03538, EC 3.1.4.16). Catalysed by 2',3'-cyclic-nucleotide 2'-phosphodiesterase / 3'-nucleotidase: cpdB (SO_3565).
- 3'-UMP => Uridine. 3'-UMP + H2O <=> Uridine + Orthophosphate (R01877, EC 3.1.3.6). Catalysed by 2',3'-cyclic-nucleotide 2'-phosphodiesterase / 3'-nucleotidase: cpdB; 5'/3'-nucleotidase: surE.
- 2',3'-Cyclic CMP => 3'-CMP. 2',3'-Cyclic CMP + H2O <=> 3'-CMP (R03929, EC 3.1.4.16). Catalysed by 2',3'-cyclic-nucleotide 2'-phosphodiesterase / 3'-nucleotidase: cpdB.
- 3'-CMP => Cytidine. 3'-CMP + H2O <=> Cytidine + Orthophosphate (R02370, EC 3.1.3.6). Catalysed by 2',3'-cyclic-nucleotide 2'-phosphodiesterase / 3'-nucleotidase: cpdB; 5'/3'-nucleotidase: surE.

Modules complete in this genome:
- Pyrimidine ribonucleotide biosynthesis, UMP => UDP/UTP,CDP/CTP (M00052)
- Deoxyribonucleotide biosynthesis, ADP/GDP/CDP/UDP => dATP/dGTP/dCTP/dUTP (M00053)
- Pyrimidine deoxyribonucleotide biosynthesis, UDP => dTTP (M00938)
